Organism: Noviherbaspirillum saxi. Proteins placed by automatic annotation (unreviewed entries).

Sub-pathway: S-adenosyl-L-methionine from L-methionine
Step 1 of 1: methionine adenosyltransferase (EC 2.5.1.6). Genes: metK (D3871_02925, A0A3A3FQW0)
  L-methionine + ATP + H2O = S-adenosyl-L-methionine + phosphate + diphosphate [RHEA:21080]

Pathway: S-adenosyl-L-methionine biosynthesis (amino-acid biosynthesis) in Noviherbaspirillum saxi.
